EMBL GEMs Coprobacter secundus 177: Glycine and Serine Metabolism
Organism: Coprobacter secundus 177
7 reactions and 9 genes.
The model file names no subsystems; reactions are grouped by the subsystem or pathway that their identifiers have in BiGG, VMH, KEGG or MetaCyc, so a group may be only a fragment of its pathway.

- ATP + (R)-Glycerate -> D-Glycerate 2-phosphate + ADP + H+ in the cytosol. Glycerate kinase (EC 2.7.1.31), encoded by WP_044227642.1.
- 3-Phospho-D-glycerate + NAD+ -> 3-Phosphohydroxypyruvate + H+ + NADH in the cytosol. Phosphoglycerate dehydrogenase (EC 1.1.1.95), encoded by WP_044230467.1 or WP_052431570.1.
- 3-Phosphohydroxypyruvate + L-Glutamate -> 2-Oxoglutarate + O-Phospho-L-serine in the cytosol. Phosphoserine transaminase (EC 2.6.1.52), encoded by WP_021931168.1 or WP_044230468.1.
- H2O + O-Phospho-L-serine -> Phosphate + L-Serine in the cytosol. Phosphoserine phosphatase (L-serine) (EC 3.1.3.3), encoded by WP_044230716.1.
- L-Serine + 5,6,7,8-Tetrahydrofolate <-> Glycine + H2O + 5,10-Methylenetetrahydrofolate in the cytosol. Glycine hydroxymethyltransferase, reversible (EC 2.1.2.1), encoded by WP_044227587.1.
- Acetyl-CoA + Glycine <-> L-2-Amino-3-oxobutanoate + CoA in the cytosol. Glycine C-acetyltransferase (EC 2.3.1.37), encoded by WP_044230883.1.
- L-Serine -> Ammonium + Pyruvate in the cytosol. L-serine deaminase (EC 4.3.1.19), encoded by WP_044228105.1.